Organism: Massilia antarctica P8398, genome GCF_015689335.1 (Betaproteobacteria); 6 of 12 orthologous groups of one pathway present.

- MenF, Isochorismate synthase (COG1169; EC 5.4.4.2): IV454_RS29045 (WP_206089115.1, 402 aa)
  chorismate = isochorismate
- MenH, 2-succinyl-6-hydroxy-2,4-cyclohexadiene-1-carboxylate synthase (COG0596; EC 4.2.99.20): IV454_RS00135 (WP_206089662.1, 291 aa), IV454_RS01530 (WP_206089877.1, 320 aa), IV454_RS02545 (WP_229522023.1, 276 aa), IV454_RS06625 (WP_054265210.1, 277 aa), IV454_RS07380 (WP_206090940.1, 265 aa), IV454_RS07495 (WP_206090958.1, 244 aa), IV454_RS08115 (WP_206091057.1, 269 aa), IV454_RS08650 (WP_206091152.1, 318 aa), IV454_RS09915 (WP_206091339.1, 204 aa), IV454_RS13140 (WP_229522215.1, 478 aa), IV454_RS19090 (WP_206087365.1, 267 aa), IV454_RS19740 (WP_229521730.1, 351 aa), IV454_RS20050 (WP_206087510.1, 261 aa), IV454_RS22650 (WP_206087951.1, 269 aa), IV454_RS22785 (WP_206087972.1, 269 aa), IV454_RS23130 (WP_206088024.1, 273 aa), IV454_RS23315 (WP_206088055.1, 308 aa), IV454_RS24460 (WP_206088251.1, 302 aa), IV454_RS24795 (WP_206088295.1, 308 aa), IV454_RS27180 (WP_206088697.1, 293 aa), IV454_RS28135 (WP_229521890.1, 279 aa), IV454_RS28870 (WP_206089042.1, 315 aa), IV454_RS29165 (WP_206089138.1, 337 aa), IV454_RS30200 (WP_206089302.1, 267 aa), IV454_RS31990 (WP_229521967.1, 385 aa)
  5-enolpyruvoyl-6-hydroxy-2-succinyl-cyclohex-3-ene-1-carboxylate = (1R,6R)-6-hydroxy-2-succinyl-cyclohexa-2,4-diene-1-carboxylate + pyruvate
- MenE/FadK, O-succinylbenzoic acid-CoA ligase (COG0318; EC 6.2.1.26): IV454_RS05855 (WP_206090710.1, 562 aa), IV454_RS05860 (WP_206090711.1, 560 aa), IV454_RS08990 (WP_206091198.1, 528 aa), IV454_RS17590 (WP_206087135.1, 587 aa), IV454_RS23445 (WP_206088078.1, 522 aa), IV454_RS24515 (WP_282961371.1, 550 aa), IV454_RS25445 (WP_206088432.1, 1342 aa)
  2-succinylbenzoate + ATP + CoA = 2-succinylbenzoyl-CoA + AMP + diphosphate
- FadM, 1,4-dihydroxy-2-naphthoyl-CoA hydrolase (COG0824; EC 3.1.2.28): IV454_RS00165 (WP_206089668.1, 144 aa), IV454_RS11770 (WP_054266069.1, 147 aa), IV454_RS26170 (WP_229521846.1, 152 aa), IV454_RS26310 (WP_229521857.1, 132 aa), IV454_RS27320 (WP_206088720.1, 144 aa), IV454_RS30150 (WP_206089299.1, 134 aa), IV454_RS31800 (WP_206089544.1, 148 aa)
  1,4-dihydroxy-2-naphthoyl-CoA + H2O = 1,4-dihydroxy-2-naphthoate + CoA + H(+)
- Add, 6-amino-6-deoxyfutalosine deaminase (COG1816; EC 3.5.4.40): IV454_RS01085 (WP_206089812.1, 337 aa), IV454_RS14175 (WP_206091960.1, 504 aa)
  6-amino-6-deoxyfutalosine + H2O + H(+) = futalosine + NH4(+)
- MtnN, Futalosine hydrolase (COG0775; EC 3.2.2.26): IV454_RS08075 (WP_206092597.1, 270 aa)
  futalosine + H2O = dehypoxanthine futalosine + hypoxanthine
Not found in this genome: MenD (COG1165), MenC (COG1441), MenB (COG0447), MenA (COG1575), MqnA (COG1427), MqnD (COG2107)

Pathway or system: Menaquinone biosynthesis.
